Organism: Fragaria vesca subsp. Vesca
Source: Fvesca_vescaCyc enzyme list, placed on PMN pathways by enzyme name (computationally predicted pathway/genome database)

Steps:
1. chorismate => prephenate (EC 5.4.99.5)
   enzyme: chorismate mutase, encoded by FvH4_6g47770, FvH4_2g41100, FvH4_4g30560
2. prephenate + L-aspartate <=> L-arogenate + oxaloacetate (EC 2.6.1.78)
   no enzyme is linked to this step in the database
3. prephenate + L-glutamate <=> L-arogenate + 2-oxoglutarate (EC 2.6.1.79)
   no enzyme is linked to this step in the database
   follows step 1
4. L-arogenate + NAD+ => L-tyrosine + CO2 + NADH (EC 1.3.1.43)
   enzyme: arogenate dehydrogenase, encoded by FvH4_1g02170, FvH4_6g26860
   follows step 2

Genes (5): FvH4_6g47770, FvH4_2g41100, FvH4_4g30560, FvH4_1g02170, FvH4_6g26860

This is the pathway L-tyrosine biosynthesis III

Identifier: PWY-6120
Pathway class: L-tyrosine Biosynthesis
Expected taxonomic range: Embryophyta; Fungi; Bacteria
References: PMID 12354106, 4206476, 4379953, 15171683, 2590341

Summary (from the reference record of this pathway):
General Background The three aromatic amino acids, L-tryptophan, L-tyrosine, and L-phenylalanine, derived from the common precursor chorismate, are constituents of proteins, and precursors of many plant secondary metabolites. Two steps are required for conversion of prephenate to L-tyrosine: a dehydrogenation/decarboxylation and a transamination. Two possible routes for this conversion are known. In the route described in tyrosine biosynthesis I the decarboxylation occurs first, resulting in the intermediate 4-hydroxyphenylpyruvate, followed by a transamination to L-tyrosine. In the second route, described here, transamination occurs first, resulting in formation of L-arogenate, which is subsequently decarboxylated to L-tyrosine. While the first route has been confirmed in many microorganisms, including E.coli and yeast, some other bacteria, including cyanobacteria, as well as many plants, employ the arogenate route [PMID 4206476, 3298985]. The two routes have been reported to co-exist in many microorganisms. In addition, the 4-hydroxyphenylpyruvate route cannot be completely ruled out for plants based on these facts: 1) early studies detected prephenate dehydrogenase activity in mung bean shoots [PMID 4379953]. 2) the Arabidopsis arogenate dehydrogenase TyrAAT2 presents a weak prephenate dehydrogenase activity [PMID 12354106], even though the high Km for prephenate and low specific activity of prephenate dehydrogenase reaction indicates the reaction is unlikely physiologically significant. Two types of arogenate dehydrogenase are known, that utilze either NADP+ or NAD+. These two types are described by the pathways tyrosine biosynthesis II and tyrosine biosynthesis III, respectively. About This Pathway The two key reactions in this pathway are catalyzed by the enzymes prephenate aminotransferase and arogenate dehydrogenase, respectively. Arogenate is the branch-point and the immediate precursor for the synthesis of both tyrosine and phenylalanine. Arogenate dehydrogenase is the key enzyme channeling arogenate towards tyrosine synthesis. Its activity is strongly feedback inhibited by tyrosine. The Arabidopsis arogenate dehydrogenase [PMID 12354106], as well as the enzyme from the cyanobacterium Synechocystis sp. PCC 6803 [PMID 15171683], are strictly NADP-dependent (see tyrosine biosynthesis II). The enzymes from maize and the actinobacterium Actinoplanes missouriensis [PMID 2590341] are strictly NAD-dependent.
